Pathway: Two-component system - Streptomyces violascens
KEGG pathway svio02020
Organism: Streptomyces violascens (Prokaryotes > Bacteria > Actinomycetota > Streptomyces)
Genes are placed on KEGG's reference pathway by orthology. The organism may not use every step.
Class: Environmental Information Processing > Signal transduction

Interactions and regulation (reference wiring, genes placed by orthology)
  Key: -> activation, -| inhibition, => induced expression, =| repressed expression, --- binding, -+- dissociation, ..> indirect effect, -/- lost interaction, ... state change.
  Orthophosphate is linked to HWN34_13350 [senX3] (relation type not given)
  HWN34_13350 [senX3] -> HWN34_13345 [regX3] (phosphorylation)
  HWN34_13345 [regX3] => pstS/HWN34_14380 [pstS]; HWN34_13350 [senX3]
  Potassium cation -> HWN34_05680 [kdpD]/HWN34_07520 [kdpD]
  HWN34_05680 [kdpD]/HWN34_07520 [kdpD] -> HWN34_05675 [kdpE]/HWN34_07515 [kdpE] (phosphorylation)
  HWN34_05675 [kdpE]/HWN34_07515 [kdpE] => kdpA; kdpB; HWN34_07510 [kdpC]
  HWN34_14685 [desK]/HWN34_17635 [desK]/HWN34_23125 [desK] -> HWN34_14690 [desR]/HWN34_17640 [desR]/HWN34_23115 [desR] (phosphorylation)
  HWN34_16970 [mprB] -> HWN34_16975 [mprA] (phosphorylation)
  HWN34_16975 [mprA] => HWN34_08955 [pepD]/HWN34_14970 [pepD]/HWN34_16980 [pepD]
  CO is linked to HWN34_04895 [devS]/HWN34_15100 [devS] (relation type not given)
  HWN34_04895 [devS]/HWN34_15100 [devS] -> HWN34_04890 [devR]/HWN34_15690 [devR] (phosphorylation)
  Nitric oxide is linked to HWN34_04895 [devS]/HWN34_15100 [devS] (relation type not given)
  HWN34_10160 [mtrB]/HWN34_20200 [mtrB] -> HWN34_10165 [mtrA] (phosphorylation)
  HWN34_10165 [mtrA] => dnaA
  HWN34_06790 [glnD] -> HWN34_06795 [glnB]

Genes
  HWN34_05040: alkaline phosphatase D family protein [K01113; EC 3.1.3.1]
  HWN34_24310: alkaline phosphatase D family protein [K01113; EC 3.1.3.1]
  HWN34_27960: alkaline phosphatase D family protein [K01113; EC 3.1.3.1]
  HWN34_13350: two-component sensor histidine kinase [K07768; EC 2.7.13.3]
  HWN34_13345: response regulator transcription factor [K07776]
  HWN34_14380: substrate-binding domain-containing protein [K02040]
  pstS (HWN34_16615): phosphate ABC transporter substrate-binding protein PstS [K02040]
  whiG (HWN34_06690): RNA polymerase sigma factor WhiG [K02405]
  HWN34_05680: sensor histidine kinase KdpD [K07646; EC 2.7.13.3]
  HWN34_07520: sensor histidine kinase KdpD [K07646; EC 2.7.13.3]
  HWN34_05675: response regulator [K07667]
  HWN34_07515: response regulator transcription factor [K07667]
  kdpA (HWN34_07500): potassium-transporting ATPase subunit KdpA [K01546]
  kdpB (HWN34_07505): potassium-transporting ATPase subunit KdpB [K01547; EC 7.2.2.6]
  HWN34_07510: potassium-transporting ATPase subunit C [K01548]
  HWN34_29005: tripartite tricarboxylate transporter permease [K07793]
  HWN34_29010: tripartite tricarboxylate transporter TctB family protein [K07794]
  HWN34_29015: tripartite tricarboxylate transporter substrate binding protein [K07795]
  HWN34_24910: heme A synthase [K02259; EC 1.17.99.9]
  HWN34_16970: HAMP domain-containing histidine kinase [K07653; EC 2.7.13.3]
  HWN34_16975: response regulator transcription factor [K07669]
  HWN34_08955: trypsin-like peptidase domain-containing protein [K08372; EC 3.4.21.-]
  HWN34_14970: trypsin-like peptidase domain-containing protein [K08372; EC 3.4.21.-]
  HWN34_16980: trypsin-like peptidase domain-containing protein [K08372; EC 3.4.21.-]
  HWN34_10160: HAMP domain-containing histidine kinase [K07654; EC 2.7.13.3]
  HWN34_20200: HAMP domain-containing histidine kinase [K07654; EC 2.7.13.3]
  HWN34_10165: response regulator transcription factor [K07670]
  dnaA (HWN34_15390): chromosomal replication initiator protein DnaA [K02313]
  HWN34_27465: M15 family metallopeptidase [K08641; EC 3.4.13.22]
  HWN34_23370: endonuclease/exonuclease/phosphatase family protein [K18353]
  HWN34_03185: CoA ester lyase [K01644; EC 4.1.3.34]
  HWN34_24480: CoA ester lyase [K01644; EC 4.1.3.34]
  HWN34_08370: NADP-dependent malic enzyme [K00027; EC 1.1.1.38]
  HWN34_09890: NAD-dependent malic enzyme [K00027; EC 1.1.1.38]
  HWN34_02960: nitrate reductase subunit alpha [K00370; EC 1.7.5.1, 1.7.99.-]
  narH (HWN34_02965): nitrate reductase subunit beta [K00371; EC 1.7.5.1, 1.7.99.-]
  narI (HWN34_02975): respiratory nitrate reductase subunit gamma [K00374; EC 1.7.5.1, 1.7.99.-]
  narJ (HWN34_02970): nitrate reductase molybdenum cofactor assembly chaperone [K00373]
  HWN34_00865: HAMP domain-containing sensor histidine kinase [K07675; EC 2.7.13.3]
  HWN34_14685: histidine kinase [K07778; EC 2.7.13.3]
  HWN34_17635: two-component sensor histidine kinase [K07778; EC 2.7.13.3]
  HWN34_23125: sensor histidine kinase [K07778; EC 2.7.13.3]
  HWN34_14690: response regulator transcription factor [K07693]
  HWN34_17640: response regulator transcription factor [K07693]
  HWN34_23115: response regulator transcription factor [K07693]
  HWN34_04895: GAF domain-containing protein [K07682; EC 2.7.13.3]
  HWN34_15100: GAF domain-containing protein [K07682; EC 2.7.13.3]
  HWN34_04890: response regulator transcription factor [K07695]
  HWN34_15690: response regulator transcription factor [K07695]
  HWN34_18380: hypothetical protein [K02651]
  HWN34_20730: hypothetical protein [K02651]
  cpaB (HWN34_20690): Flp pilus assembly protein CpaB [K02279]
  HWN34_20695: AAA family ATPase [K02282]
  HWN34_13985: TadA family conjugal transfer-associated ATPase [K02283; EC 7.4.2.8]
  HWN34_18365: CpaF family protein [K02283; EC 7.4.2.8]
  HWN34_20705: CpaF family protein [K02283; EC 7.4.2.8]
  HWN34_13980: hypothetical protein [K12510]
  HWN34_18370: type II secretion system F family protein [K12510]
  HWN34_20710: type II secretion system F family protein [K12510]
  HWN34_13975: type II secretion system F family protein [K12511]
  HWN34_18375: type II secretion system F family protein [K12511]
  HWN34_20715: type II secretion system F family protein [K12511]
  HWN34_06790: [protein-PII] uridylyltransferase [K00990; EC 2.7.7.59]
  HWN34_06795: P-II family nitrogen regulator [K04751]
  glnA (HWN34_23405): type I glutamate--ammonia ligase [K01915; EC 6.3.1.2]
  HWN34_23540: glutamine synthetase beta-grasp domain-containing protein [K01915; EC 6.3.1.2]
  glnA (HWN34_23665): type I glutamate--ammonia ligase [K01915; EC 6.3.1.2]
  HWN34_26360: glutamine synthetase [K01915; EC 6.3.1.2]
  HWN34_02035: acetyl-CoA C-acetyltransferase [K00626; EC 2.3.1.9]
  HWN34_02450: acetyl-CoA C-acetyltransferase [K00626; EC 2.3.1.9]
  HWN34_07870: acetyl-CoA C-acetyltransferase [K00626; EC 2.3.1.9]
  HWN34_10620: acetyl-CoA C-acetyltransferase [K00626; EC 2.3.1.9]
  HWN34_18245: acetyl-CoA C-acetyltransferase [K00626; EC 2.3.1.9]
  HWN34_03280: cation:dicarboxylase symporter family transporter [K11103]
  HWN34_07700: C4-dicarboxylate transporter DctA [K11103]
  HWN34_27670: GAF domain-containing protein [K11354; EC 2.7.13.3]
  HWN34_14055: Crp/Fnr family transcriptional regulator [K10914]
  HWN34_18840: Crp/Fnr family transcriptional regulator [K10914]
  HWN34_19535: glutaminase [K01425; EC 3.5.1.2]
  HWN34_15115: cytochrome ubiquinol oxidase subunit I [K00425; EC 7.1.1.7]
  cydB (HWN34_15110): cytochrome d ubiquinol oxidase subunit II [K00426; EC 7.1.1.7]
  HWN34_08030: low molecular weight phosphatase family protein [K25307; EC 3.1.3.48]
  HWN34_07780: glycoside hydrolase family 6 protein [K01179; EC 3.2.1.4]
  HWN34_09420: glycoside hydrolase family 6 protein [K01179; EC 3.2.1.4]
  HWN34_11665: glycoside hydrolase family 6 protein [K19668; EC 3.2.1.91]
